Organism: Geomonas limicola. Proteins placed by automatic annotation (unreviewed entries).

Sub-pathway: alpha-ribazole from 5,6-dimethylbenzimidazole
Step 1 of 2: nicotinate-nucleotide--dimethylbenzimidazole phosphoribosyltransferase (EC 2.4.2.21). Genes: cobT (GMLC_08610, A0A6V8N418)
  5,6-dimethylbenzimidazole + nicotinate beta-D-ribonucleotide = alpha-ribazole 5'-phosphate + nicotinate + H(+) [RHEA:11196]

Pathway: alpha-ribazole biosynthesis (nucleoside biosynthesis) in Geomonas limicola.
